CDP-diacylglycerol biosynthesis in Oceanococcus atlanticus

Class: Phospholipid metabolism. Proteins placed by automatic annotation (unreviewed entries).

Sub-pathway: CDP-diacylglycerol from sn-glycerol 3-phosphate
Step 1 of 3: glycerol-3-phosphate 1-O-acyltransferase (EC 2.3.1.15). Genes: plsB (ATO7_07070, A0A1Y1SIW9)
  sn-glycerol 3-phosphate + an acyl-CoA = a 1-acyl-sn-glycero-3-phosphate + CoA [RHEA:15325]
